Gut microbiome atlas model msp_0563: Reactions with no subsystem (part 2 of 3)
Organism: unclassified Lachnospiraceae (metagenomic species pangenome msp_0563)
480 reactions.

- Glycerol-3-phosphate + Myristoyl-ACP => ACP + 1-tetradecanoyl-sn-glycerol 3-phosphate in the cytosol. glycerol-3-phosphate acyltransferase (C14:0) (EC 2.3.1.15), no gene assigned.
- H2O + 1-tetradecanoyl-sn-glycerol 3-phosphate => H+ + Glycerol-3-phosphate + Myristic acid in the cytosol. Lysophospholipase L1 (2-acylglycerophosphotidate, n-C14:0) (periplasm) (EC 3.1.1.5), no gene assigned.
- Glycerol-3-phosphate + Palmitoyl-ACP => ACP + 1-hexadecanoyl-sn-glycerol 3-phosphate in the cytosol. glycerol-3-phosphate acyltransferase (C16:0) (EC 2.3.1.15), no gene assigned.
- Palmitoyl-ACP + 1-hexadecanoyl-sn-glycerol 3-phosphate => ACP + 1,2-dihexadecanoyl-sn-glycerol 3-phosphate in the cytosol. 1-hexadecanoyl-sn-glycerol 3-phosphate O-acyltransferase (n-C16:0) (EC 2.3.1.51), no gene assigned.
- H2O + 1-hexadecanoyl-sn-glycerol 3-phosphate => H+ + Glycerol-3-phosphate + Palmitate in the cytosol. Lysophospholipase L1 (2-acylglycerophosphotidate, n-C16:0) (periplasm) (EC 3.1.1.5), no gene assigned.
- Glycerol-3-phosphate + Hexadecenoyl-ACP => ACP + 1-hexadec-9-enoyl-sn-glycerol 3-phosphate in the cytosol. glycerol-3-phosphate acyltransferase (C16:1) (EC 2.3.1.15), no gene assigned.
- Hexadecenoyl-ACP + 1-hexadec-9-enoyl-sn-glycerol 3-phosphate => ACP + 1,2-dihexadec-9-enoyl-sn-glycerol 3-phosphate in the cytosol. 1-hexadec-7-enoyl-sn-glycerol 3-phosphate O-acyltransferase (n-C16:1) (EC 2.3.1.51), no gene assigned.
- H2O + 1-hexadec-9-enoyl-sn-glycerol 3-phosphate => H+ + Glycerol-3-phosphate + hexadecenoate in the cytosol. Lysophospholipase L1 (2-acylglycerophosphotidate, n-C16:1) (periplasm) (EC 3.1.1.5), no gene assigned.
- Glycerol-3-phosphate + Octadecanoyl-ACP => ACP + 1-octadecanoyl-sn-glycerol 3-phosphate in the cytosol. glycerol-3-phosphate acyltransferase (C18:0) (EC 2.3.1.15), no gene assigned.
- Octadecanoyl-ACP + 1-octadecanoyl-sn-glycerol 3-phosphate => ACP + 1,2-dioctadecanoyl-sn-glycerol 3-phosphate in the cytosol. 1-octadecanoyl-sn-glycerol 3-phosphate O-acyltransferase (n-C18:0) (EC 2.3.1.51), no gene assigned.
- H2O + 1-octadecanoyl-sn-glycerol 3-phosphate => H+ + Glycerol-3-phosphate + ocdca in the cytosol. Lysophospholipase L1 (2-acylglycerophosphotidate, n-C18:0) (periplasm) (EC 3.1.1.5), no gene assigned.
- Glycerol-3-phosphate + Palmitoyl-CoA => CoA + 1-hexadecanoyl-sn-glycerol 3-phosphate in the cytosol. palmitoyl-glycerol-3-phosphate O-acyltransferase (EC 2.3.1.15), no gene assigned.
- Palmitoyl-CoA + 1-hexadecanoyl-sn-glycerol 3-phosphate => CoA + 1,2-dihexadecanoyl-sn-glycerol 3-phosphate in the cytosol. palmitoyl-1-acylglycerol-3-phosphate O-acyltransferase (EC 2.3.1.51), no gene assigned.
- Glycerol-3-phosphate + fa11coa => CoA + 1-isoheptadecanoyl-sn-glycerol 3-phosphate in the cytosol. isoheptadecanoyl-glycerol-3-phosphate O-acyltransferase (EC 2.3.1.15), no gene assigned.
- fa11coa + 1-isoheptadecanoyl-sn-glycerol 3-phosphate => CoA + 1,2-diisoheptadecanoyl-sn-glycerol 3-phosphate in the cytosol. isoheptadecanoyl-1-acylglycerol-3-phosphate O-acyltransferase (EC 2.3.1.51), no gene assigned.
- Glycerol-3-phosphate + fa12coa => CoA + 1-anteisoheptadecanoyl-sn-glycerol 3-phosphate in the cytosol. anteisoheptadecanoyl-glycerol-3-phosphate O-acyltransferase (EC 2.3.1.15), no gene assigned.
- fa12coa + 1-anteisoheptadecanoyl-sn-glycerol 3-phosphate => CoA + 1,2-dianteisoheptadecanoyl-sn-glycerol 3-phosphate in the cytosol. anteisoheptadecanoyl-1-acylglycerol-3-phosphate O-acyltransferase (EC 2.3.1.51), no gene assigned.
- Glycerol-3-phosphate + fa1coa => CoA + 1-isotetradecanoyl-sn-glycerol 3-phosphate in the cytosol. isotetradecanoyl-glycerol-3-phosphate O-acyltransferase (EC 2.3.1.15), no gene assigned.
- fa1coa + 1-isotetradecanoyl-sn-glycerol 3-phosphate => CoA + 1,2-diisotetradecanoyl-sn-glycerol 3-phosphate in the cytosol. isotetradecanoyl-1-acylglycerol-3-phosphate O-acyltransferase (EC 2.3.1.51), no gene assigned.
- Glycerol-3-phosphate + fa3coa => CoA + 1-isopentadecanoyl-sn-glycerol 3-phosphate in the cytosol. isopentadecanoyl-glycerol-3-phosphate O-acyltransferase (EC 2.3.1.15), no gene assigned.
- fa3coa + 1-isopentadecanoyl-sn-glycerol 3-phosphate => CoA + 1,2-diisopentadecanoyl-sn-glycerol 3-phosphate in the cytosol. isopentadecanoyl-1-acylglycerol-3-phosphate O-acyltransferase (EC 2.3.1.51), no gene assigned.
- Glycerol-3-phosphate + fa4coa => CoA + 1-anteisopentadecanoyl-sn-glycerol 3-phosphate in the cytosol. anteisopentadecanoyl-glycerol-3-phosphate O-acyltransferase (EC 2.3.1.15), no gene assigned.
- fa4coa + 1-anteisopentadecanoyl-sn-glycerol 3-phosphate => CoA + 1,2-dianteisopentadecanoyl-sn-glycerol 3-phosphate in the cytosol. anteisopentadecanoyl-1-acylglycerol-3-phosphate O-acyltransferase (EC 2.3.1.51), no gene assigned.
- Glycerol-3-phosphate + fa6coa => CoA + 1-isohexadecanoyl-sn-glycerol 3-phosphate in the cytosol. isohexadecanoyl-glycerol-3-phosphate O-acyltransferase (EC 2.3.1.15), no gene assigned.
- fa6coa + 1-isohexadecanoyl-sn-glycerol 3-phosphate => CoA + 1,2-diisohexadecanoyl-sn-glycerol 3-phosphate in the cytosol. isohexadecanoyl-1-acylglycerol-3-phosphate O-acyltransferase (EC 2.3.1.51), no gene assigned.
- ATP + CoA + H+ + ocdca => PPi + AMP + strcoa in the cytosol. fatty-acid-CoA ligase (octadecanoate transport via vectoral Co-A coupling) (EC 6.2.1.3), no gene assigned.
- strcoa + 1-octadecanoyl-sn-glycerol 3-phosphate => CoA + 1,2-dioctadecanoyl-sn-glycerol 3-phosphate in the cytosol. stearoyl-1-acylglycerol-3-phosphate O-acyltransferase (EC 2.3.1.51), no gene assigned.
- ATP + CoA + H+ + hexadecenoate => PPi + AMP + Hexadecenoyl-CoA in the cytosol. fatty-acid-CoA ligase (hexadecenoate transport via vectoral Co-A coupling) (EC 6.2.1.3), no gene assigned.
- Myristoyl-CoA + 1-tetradecanoyl-sn-glycerol 3-phosphate => CoA + 1,2-ditetradecanoyl-sn-glycerol 3-phosphate in the cytosol. myristoyl-1-acylglycerol-3-phosphate O-acyltransferase (EC 2.3.1.51), no gene assigned.
- ATP + CoA + H+ + octadecenoate => PPi + AMP + Octadecenoyl-CoA in the cytosol. fatty-acid-CoA ligase (octadecenoate transport via vectoral Co-A coupling) (EC 6.2.1.3), no gene assigned.
- H2O + 1-tetradec-7-enoyl-sn-glycerol 3-phosphate => H+ + Glycerol-3-phosphate + tetradecenoate in the cytosol. Lysophospholipase L1 (2-acylglycerophosphotidate, n-C14:1) (periplasm) (EC 3.1.1.5), no gene assigned.
- ATP + CoA + H+ + tetradecenoate => PPi + AMP + Tetradecenoyl-CoA in the cytosol. fatty-acid-CoA ligase (tetradecenoate transport via vectoral Co-A coupling) (EC 6.2.1.3), no gene assigned.
- Dodecanoyl-ACP + 1-dodecanoyl-sn-glycerol 3-phosphate => ACP + 1,2-didodecanoyl-sn-glycerol 3-phosphate in the cytosol. 1-tetradecanoyl-sn-glycerol 3-phosphate O-acyltransferase (n-C12:0) (EC 2.3.1.51), no gene assigned.
- H2O + 1-dodecanoyl-sn-glycerol 3-phosphate => H+ + Glycerol-3-phosphate + ddca in the cytosol. Lysophospholipase L1 (2-acylglycerophosphotidate, n-C12:0) (periplasm) (EC 3.1.1.5), no gene assigned.
- ATP + CoA + H+ + ddca => PPi + AMP + Lauroyl-CoA in the cytosol. fatty-acid-CoA ligase (dodecanoate transport via vectoral Co-A coupling) (EC 6.2.1.3), no gene assigned.
- H2O + Glycerone-phosphate => Phosphate + H+ + Glycerone in the cytosol. Glycerone phosphate phosphohydrolase (alkaline optimum) (EC 3.1.3.1), no gene assigned.
- NADH + Dulcose => NAD + 3 H+ + Galactose in the cytosol. D-Galactose:NAD+ 1-oxidoreductase (EC 1.1.1.21), no gene assigned.
- beta D-Galactose <=> Galactose in the cytosol. aldose-1-epimerase (EC 5.1.3.3), no gene assigned.
- NADPH + Dulcose => NADP + 3 H+ + Galactose in the cytosol. D-Galactose:NADP+ 1-oxidoreductase (EC 1.1.1.21), no gene assigned.
- H2O + sn-glycero-3-Phospho-1-inositol => Glycerol-3-phosphate + L-Inositol in the cytosol. sn-Glycero-3-phospho-1-inositol glycerophosphohydrolase (EC 3.1.4.44, 3.1.4.46), no gene assigned.
- 5-10-Methylenetetrahydrofolate + FADH2 <=> FAD + 5-Methyltetrahydrofolate in the cytosol. 5-Methyltetrahyfrofolate:(acceptor) oxidoreductase (EC 1.5.1.20, 1.7.99.5), no gene assigned.
- H2O + S-Ribosylhomocysteine => D-Ribose + Homocysteine in the cytosol. S-(5-deoxy-D-ribos-5-yl)-L-homocysteine homocysteine-lyase (EC 4.4.1.21), no gene assigned.
- H2O + Nebularine <=> D-Ribose + Purine in the cytosol. N-D-ribosylpurine ribohydrolase (EC 3.2.2.1), no gene assigned.
- Phosphate + H+ + Nebularine <=> Purine + Ribose 1-phosphate in the cytosol. Purine nucleoside:orthophosphate ribosyltransferase (EC 2.4.2.1), no gene assigned.
- Citrate <=> Isocitrate in the cytosol. citrate hydro-lyase (EC 4.2.1.3), no gene assigned.
- ATP + CELB => ADP + cellobiose 6-phoshate in the cytosol. ATP:cellobiose 6-phosphotransferase (EC 2.7.1.85), no gene assigned.
- H2O + cellobiose 6-phoshate => D-Glucose + D-glucose-6-phosphate in the cytosol. 6-Phospho-beta-D-glucosyl-(1,4)-D-gluxose glucohydrolase (EC 3.2.1.86), no gene assigned.
- Maltose + Maltohexaose <=> D-Glucose + Maltoheptaose in the cytosol. Amylomaltase (maltohexaose) (EC 2.4.1.25), no gene assigned.
- ATP + D-Glucose => ADP + beta-D-Glucose 6-phosphate in the cytosol. Glucokinase (EC 2.7.1.2), no gene assigned.
- H2O + alpha-Methyl-D-glucoside <=> D-Glucose + Methanol in the cytosol. beta-glucosidase (methyl-alpha-D-glucoside) (EC 3.2.1.21), no gene assigned.
- H2O + beta-Methylglucoside <=> D-Glucose + Methanol in the cytosol. beta-glucosidase (EC 3.2.1.21), no gene assigned.
- H2O + Protein glutamate methyl ester <=> H+ + Methanol + Protein glutamate in the cytosol. Protein-L-glutamate-O4-methyl-ester acylhydrolase (EC 3.1.1.61), no gene assigned.
- S-Adenosyl-L-methionine + Protein glutamate => S-Adenosyl-homocysteine + Protein glutamate methyl ester in the cytosol. S-Adenosyl-L-methionine:protein-L-glutamate O-methyltransferase (EC 2.1.1.80), no gene assigned.
- CELB <=> D-Glucosyl-D-mannose in the cytosol. Cellobiose 2-epimerase (EC 5.1.3.11), no gene assigned.
- H2O + Lactose-6-phosphate => Phosphate + H+ + LACT in the cytosol. Lactose 6-phosphate galactohydrolase (EC 3.2.1.23), no gene assigned.
- H2O + LACT => D-Glucose + Galactose in the cytosol. Lactose galactohydrolase (EC 3.2.1.108, 3.2.1.23), no gene assigned.
- H2O + Brachiose => 2 D-Glucose in the cytosol. Isomaltose 6-alpha-D-glucanohydrolase (EC 3.2.1.10), no gene assigned.
- H2O + N-Acetyl-O-acetylneuraminate => Acetate + H+ + Neu5Ac in the cytosol. N-Acyl-O-acetylneuraminate O-acetylesterase (EC 3.1.1.53), no gene assigned.
- ATP + Streptomycin => PPi + 3''-Adenylylstreptomycin in the cytosol. ATP:streptomycin 3''-adenylyltransferase (EC 2.7.7.47), no gene assigned.
- NADPH + H+ + 5-Dehydroshikimate => NADP + Shikimate in the cytosol. Shikimate:NADP+ 5-oxidoreductase (EC 1.1.1.25), no gene assigned.
- H2O + Allantoin => H+ + Allantoate in the cytosol. Allantoin amidohydrolase (EC 3.5.2.5), no gene assigned.
- Succinate + Cystathionine <=> L-Cysteine + O-Succinyl-L-homoserine in the cytosol. O-Succinyl-L-homoserine succinate-lyase (adding cysteine) (EC 2.5.1.48, 4.2.99.9), no gene assigned.
- NADH + H+ + 2-Oxopropanal => NAD + Lactaldehyde in the cytosol. Lactaldehyde:NAD+ 1-oxidoreductase (EC 1.1.1.21), no gene assigned.
- NADPH + H+ + Lactaldehyde => NADP + 1,2-Propanediol in the cytosol. Propane-1,2-diol:NAD+ 1-oxidoreductase (EC 1.1.1.21), no gene assigned.
- H2O + 3-Lysolecithin => Carboxylic acid + H+ + Glycerophosphocholine in the cytosol. 2-Acyl-sn-glycero-3-phosphocholine acylhydrolase (EC 3.1.1.5), no gene assigned.
- H2O + Oleate => (R)-10-Hydroxystearate in the cytosol. (R)-10-Hydroxystearate 10-hydro-lyase (EC 4.2.1.53), no gene assigned.
- H2O + D-O-Phosphoserine => Phosphate + H+ + D-Serine in the cytosol. D-O-Phosphoserine phosphohydrolase (EC 3.1.3.3), no gene assigned.
- H2O + NAD + 2-Propyn-1-al => NADH + 2 H+ + Propynoate in the cytosol. 2-Propyn-1-al:NAD+ oxidoreductase (EC 1.2.1.3), no gene assigned.
- dTDPglucose <=> dTDP-galactose in the cytosol. dTDPglucose 4-epimerase (EC 5.1.3.2), no gene assigned.
- H2O + 3'-Ribonucleotide => Phosphate + H+ + Ribonucleoside in the cytosol. 3'-Ribonucleotide phosphohydrolase (EC 3.1.3.6), no gene assigned.
- H2O + 2',3'-Cyclic nucleotide => Nucleoside 3'-phosphate in the cytosol. Nucleoside-2',3'-cyclic-phosphate 3'-nucleotidohydrolase (EC 3.1.4.16), no gene assigned.
- H2O + Galactosylglycerol => Glycerol + Galactose in the cytosol. Galactosylglycerol galactohydrolase (EC 3.2.1.23), no gene assigned.
- H2O + Digalactosylceramide => Galactose + Cerebroside in the cytosol. Digalactosylceramide galactohydrolase (EC 3.2.1.22), no gene assigned.
- H2O + N-Acetylmuramoyl-Ala <=> L-Alanine + N-Acetyl-D-muramoate in the cytosol. N-Acetylmuramoyl-Ala amidohydrolase (EC 3.5.1.28), no gene assigned.
- H2O + N-Acetylmuramoyl-Ala <=> L-Alanine + N-Acetylmuramate in the cytosol. N-Acetylmuramoyl-Ala amidohydrolase (EC 3.5.1.28), no gene assigned.
- H2O + Globoside => N-Acetyl-D-chondrosamine + Trihexosylceramide in the cytosol. Trihexosylceramide N-acetylhexosaminohydrolase (EC 3.2.1.52), no gene assigned.
- 3-Phospho-D-erythronate <=> H2O + Phosphoenol-4-deoxy-3-tetrulosonate in the cytosol. 3-Phospho-D-erythronate hydro-lyase (EC 4.2.1.11), no gene assigned.
- NADP + Phosphate + L-Glutamate1-semialdehyde <=> NADPH + L-Glutamyl 1-phosphate in the cytosol. (S)-4-Amino-5-oxopentanoate:NADP+ 5-oxidoreductase (EC 1.2.1.41), no gene assigned.
- H2O + Glycoprotein N-acetyl-D-glucosaminyl-phospho-D-mannose => N-Acetyl-D-glucosamine + Glycoprotein phospho-D-mannose in the cytosol. Glycoprotein-N-acetyl-D-glucosaminyl-phospho-D-mannose (EC 3.1.4.45), no gene assigned.
- H2O + 1-Alkenylglycerophosphocholine => H+ + Glycerophosphocholine + Alkenate in the cytosol. 1-(1-Alkenyl)-sn-glycero-3-phosphocholine acylhydrolase (EC 3.1.1.5), no gene assigned.
- H2O + ATP + Selenomethionine <=> Phosphate + PPi + Se-Adenosylselenomethionine in the cytosol. ATP:L-methione S-adenosyltransferase (EC 2.5.1.6), no gene assigned.
- NADPH + H+ + GDP-4-oxo-L-rhamnose => NADP + GDP-L-rhamnose in the cytosol. dTDP-6-deoxy-L-mannose:NADP+ 4-oxidoreductase (EC 1.1.1.133), no gene assigned.
- NAD + 5beta-Cholestane-3alpha,7alpha,26-triol <=> NADH + H+ + 3alpha,7alpha-Dihydroxy-5beta-cholestan-26-al in the cytosol. rxn03282 (EC 1.1.1.1), no gene assigned.
- H2O + NAD + 3alpha,7alpha-Dihydroxy-5beta-cholestan-26-al => NADH + 2 H+ + 3alpha,7alpha-Dihydroxy-5beta-cholestanate in the cytosol. 3alpha,7alpha-Dihydroxy-5beta-cholestan-26-al:NAD+ oxidoreductase (EC 1.2.1.3), no gene assigned.
- 2 H2O + 4 H+ + Bilirubin-bisglucuronoside => 2 Glucuronate + D-Urobilinogen in the cytosol. Bilirubin beta-diglucuronide glucuronosohydrolase (EC 3.2.1.31), no gene assigned.
- 2 H2O + 6 H+ + Bilirubin-bisglucuronoside + Donor <=> 2 Glucuronate + D-Urobilinogen + Oxidized donor in the cytosol. Bilirubin beta-diglucuronide glucuronosohydrolase (EC 1.-.-.-, 3.2.1.31), no gene assigned.
- ATP + NH3 + Undecaprenyl-diphospho-N-acetylmuramoyl--N-acetylglucosamine-L-ala-D-glu-meso-2-6-diaminopimeloyl-D-ala-D-ala => ADP + Phosphate + H+ + Undecaprenyl-diphospho-N-acetylmuramoyl-(N-acetylglucosamine)-L-alanyl-D-glutaminyl-meso-2,6-diaminopimeloyl-D-alanyl-D-alanine in the cytosol. Undecaprenyl-diphospho-N-acetylmuramoyl-(N-acetylglucosamine)- (EC 6.3.1.2), no gene assigned.
- H2O + GA1 => Galactose + GA2 in the cytosol. Gal-beta1->3GalNAc-beta1->4Gal-beta1->4Glc-beta1->1'Cer (EC 3.2.1.23), no gene assigned.
- H2O + GA2 => N-Acetyl-D-chondrosamine + LacCer in the cytosol. beta-D-Galactosyl-1,4-beta-D-glucosylceramide (EC 3.2.1.52), no gene assigned.
- H2O + GQ1 => Neu5Ac + GT1b in the cytosol. Acylneuraminyl hydrolase (EC 3.2.1.18), no gene assigned.
- H2O + GT1b => Neu5Ac + GD1b in the cytosol. rxn03467 (EC 3.2.1.18), no gene assigned.
- trans-3-Chloro-2-propene-1-ol => 2 H+ + 3-Chloroallyl aldehyde in the cytosol. rxn03548 (EC 1.1.1.1), no gene assigned.
- H2O + 3-Chloroallyl aldehyde => 3 H+ + cis-3-Chloroacrylic acid in the cytosol. ADPglucose:sn-glycerol-3-phosphate 2-beta-D-glucosyltransferase (EC 1.2.1.3), no gene assigned.
- cis-3-Chloro-2-propene-1-ol => 2 H+ + 3-Chloroallyl aldehyde in the cytosol. rxn03549 (EC 1.1.1.1), no gene assigned.
- H2O + 2-Hydroxy-5-methyl-cis,cis-muconic semialdehyde => Formate + H+ + 2-Oxohex-trans-4-enoate in the cytosol. 2-Hydroxy-5-methyl-cis,cis-muconic semialdehyde formylhydrolase (EC 3.7.1.9), no gene assigned.
- H2O + Formyl-L-methionyl peptide <=> Formate + H+ + Methionyl peptide in the cytosol. Formyl-L-methionyl peptide amidohydrolase (EC 3.5.1.88), no gene assigned.
- Isopentenyldiphosphate + all-trans-Hexaprenyl diphosphate => PPi + all-trans-Heptaprenyl diphosphate in the cytosol. trans-hexaprenyltranstransferase (EC 2.5.1.30), no gene assigned.
- Isopentenyldiphosphate + all-trans-Heptaprenyl diphosphate => PPi + Farnesylfarnesylgeraniol in the cytosol. rxn12008 (EC 2.5.1.-), no gene assigned.
- Isopentenyldiphosphate + Farnesylfarnesylgeraniol => PPi + Solanesyl diphosphate in the cytosol. (E)-octaprenyl-diphosphate:isopentenyl-diphosphate (EC 2.5.1.11), no gene assigned.
- Isopentenyldiphosphate + Solanesyl diphosphate => PPi + all trans Decaprenyl diphosphate in the cytosol. (E)-nonaprenyl-diphosphate:isopentenyl-diphosphatenonaprenyltranstransferase (EC 2.5.1.-), no gene assigned.
- Isopentenyldiphosphate + all trans Decaprenyl diphosphate => PPi + Bactoprenyl diphosphate in the cytosol. di-trans,poly-cis-decaprenyl-diphosphate:isopentenyl-diphosphate (EC 2.5.1.31), no gene assigned.
- Undecaprenyl-diphospho-N-acetylmuramoyl--N-acetylglucosamine-L-ala-D-glu-meso-2-6-diaminopimeloyl-D-ala-D-ala + two linked disacharide pentapeptide murein units (uncrosslinked, middle of chain) <=> Bactoprenyl diphosphate + three linked disacharide pentapeptide murein units (uncrosslinked, middle of chain) in the cytosol. murein polymerizing transglycosylase 2 (three linked units), no gene assigned.
- three linked disacharide pentapeptide murein units (uncrosslinked, middle of chain) <=> 2 D-Alanine + three disacharide linked murein units (pentapeptide crosslinked tetrapeptide (A2pm->D-ala) tetrapeptide corsslinked tetrapeptide (A2pm->D-ala)) (middle of chain) in the cytosol. murein crosslinking transpeptidase 1A:(A2pm->D-ala) (periplasm), no gene assigned.
- H2O + two disacharide linked murein units, pentapeptide crosslinked tetrapeptide (A2pm->D-ala) (middle of chain) <=> D-Alanine + two disacharide linked murein units, tetrapeptide corsslinked tetrapeptide (A2pm->D-ala) (middle of chain) in the cytosol. murein D,D-carboxypeptidase (murein5px4p) (periplasm) (EC 3.4.16.4), no gene assigned.
- H2O + three disacharide linked murein units (pentapeptide crosslinked tetrapeptide (A2pm->D-ala) tetrapeptide corsslinked tetrapeptide (A2pm->D-ala)) (middle of chain) <=> D-Alanine + three disacharide linked murein units (tetrapeptide crosslinked tetrapeptide (A2pm->D-ala) & tetrapeptide corsslinked tetrapeptide (A2pm->D-ala)) (middle of chain) in the cytosol. murein D,D-carboxypeptidase (murein5px4px4p) (periplasm) (EC 3.4.16.4), no gene assigned.
- H2O + two linked disacharide pentapeptide murein units (uncrosslinked, middle of chain) <=> D-Alanine + two linked disacharide pentapeptide and tetrapeptide murein units (uncrosslinked, middle of chain) in the cytosol. murein D,D-carboxypeptidase (murein5p5p) (periplasm) (EC 3.4.16.4), no gene assigned.
- H2O + two linked disacharide pentapeptide and tetrapeptide murein units (uncrosslinked, middle of chain) <=> D-Alanine + two linked disacharide tetrapeptide murein units (uncrosslinked, middle of chain) in the cytosol. murein D,D-carboxypeptidase (murein5p4p) (periplasm) (EC 3.4.16.4), no gene assigned.
- H2O + two linked disacharide pentapeptide and tripeptide murein units (uncrosslinked, middle of chain) <=> D-Alanine + two linked disacharide tetrapeptide and tripeptide murein units (uncrosslinked, middle of chain) in the cytosol. murein D,D-carboxypeptidase (murein5p3p) (periplasm) (EC 3.4.16.4), no gene assigned.
- H2O + two linked disacharide tetrapeptide murein units (uncrosslinked, middle of chain) <=> D-Alanine + two linked disacharide tetrapeptide and tripeptide murein units (uncrosslinked, middle of chain) in the cytosol. murein L,D-carboxypeptidase (murein4p4p) (periplasm) (EC 3.4.17.13), no gene assigned.
- H2O + two linked disacharide tetrapeptide and tripeptide murein units (uncrosslinked, middle of chain) <=> D-Alanine + two linked disacharide tripeptide murein units (uncrosslinked, middle of chain) in the cytosol. murein L,D-carboxypeptidase (murein4p3p) (periplasm) (EC 3.4.17.13), no gene assigned.
- H2O + two disacharide linked murein units, pentapeptide crosslinked tetrapeptide (A2pm->D-ala) (middle of chain) <=> two linked disacharide pentapeptide and tetrapeptide murein units (uncrosslinked, middle of chain) in the cytosol. murein D,D-endopeptidase (murein5px4p) (periplasm), no gene assigned.
- S-Adenosyl-L-methionine + trans-Aconitate => S-Adenosyl-homocysteine + (E)-3-(Methoxycarbonyl)pent-2-enedioate in the cytosol. S-adenosyl-L-methionine:(E)-prop-1-ene-1,2,3-tricarboxylate (EC 2.1.1.144), no gene assigned.
- NADH + H+ + L-Sorbose => NAD + L-Iditol in the cytosol. L-iditol:NAD+ 2-oxidoreductase (EC 1.1.1.14), no gene assigned.
- H2O + 5'-Ribonucleotide => Phosphate + H+ + Ribonucleoside in the cytosol. 5'-ribonucleotide phosphohydrolase (EC 3.1.3.5), no gene assigned.
- ATP + CoA + H+ + fa1 => PPi + AMP + fa1coa in the cytosol. FACOAL140(ISO) (EC 6.2.1.3), no gene assigned.
- ATP + CoA + H+ + fa4 => PPi + AMP + fa4coa in the cytosol. FACOAL150(anteiso) (EC 6.2.1.3), no gene assigned.
- ATP + CoA + H+ + fa3 => PPi + AMP + fa3coa in the cytosol. FACOAL150(ISO) (EC 6.2.1.3), no gene assigned.
- ATP + CoA + H+ + fa6 => PPi + AMP + fa6coa in the cytosol. FACOAL160(ISO) (EC 6.2.1.3), no gene assigned.
- ATP + CoA + H+ + fa12 => PPi + AMP + fa12coa in the cytosol. FACOAL170(anteiso) (EC 6.2.1.3), no gene assigned.
- ATP + CoA + H+ + fa11 => PPi + AMP + fa11coa in the cytosol. FACOAL170(ISO) (EC 6.2.1.3), no gene assigned.
- H2O + Dinucleotide => 2 Mononucleotide in the cytosol. Dinucleotide nucleotidohydrolase (EC 3.6.1.9), no gene assigned.
- H2O + NAD + RCHO => NADH + Carboxylic acid + 2 H+ in the cytosol. Aldehyde:NAD+ oxidoreductase (EC 1.2.1.3), no gene assigned.
- NADH + H+ + Ketone => NAD + Secondary alcohol in the cytosol. Secondary_alcohol:NAD+ oxidoreductase (EC 1.1.1.1), no gene assigned.
- NADPH + H+ + RCHO => NADP + 1-Alcohol in the cytosol. primary_alcohol:NADP+ oxidoreductase (EC 1.1.1.2, 1.1.1.71), no gene assigned.
- H2O + Phosphate monoester => Phosphate + Alcohol + H+ in the cytosol. Orthophosphoric-monoester phosphohydrolase (alkaline optimum) (EC 3.1.3.1, 3.1.3.2), no gene assigned.
- 2 NADH + H+ + L-Histidine => H2O + 2 NAD + L-Histidinal in the cytosol. L-Histidinal:NAD+ oxidoreductase (EC 1.1.1.23), no gene assigned.
- 2 H2O + Lecithin => 2 Carboxylic acid + 2 H+ + Glycerophosphocholine in the cytosol. 2-Lysophosphatidylcholine acylhydrolase (EC 3.1.1.5), no gene assigned.
- O2 + (S)-2-Hydroxyacid => H2O2 + 2-Oxo acid in the cytosol. (S)-2-Hydroxy-acid:oxygen 2-oxidoreductase (EC 1.1.3.15), no gene assigned.
- NADH + NH3 + 2-Oxo acid => H2O + NAD + alpha-Amino acid in the cytosol. rxn05778 (EC 1.4.1.1, 1.4.1.2, 1.4.1.3, 1.4.1.4, 1.4.1.5, 1.4.1.7, 1.4.1.8, 1.4.1.9, 1.4.1.10, 1.4.1.12, 1.4.1.15, 1.4.1.19, 1.4.1.20), no gene assigned.
- NADPH + NH3 + 2-Oxo acid => H2O + NADP + alpha-Amino acid in the cytosol. rxn05779 (EC 1.4.1.1, 1.4.1.2, 1.4.1.3, 1.4.1.4, 1.4.1.5, 1.4.1.7, 1.4.1.8, 1.4.1.9, 1.4.1.10, 1.4.1.12, 1.4.1.15, 1.4.1.19, 1.4.1.20), no gene assigned.
- H2O + Triglyceride => Carboxylic acid + H+ + 1,2-Diacyl-sn-glycerol in the cytosol. triacylglycerol acylhydrolase (EC 3.1.1.3, 3.1.1.34, 3.1.1.79), no gene assigned.
- H2O + 1,2-Diacyl-sn-glycerol => Carboxylic acid + H+ + 2-Glyceride in the cytosol. 1,2-Diacyl-sn-glycerol acylhydrolase (EC 3.1.1.3), no gene assigned.
- NADH + H+ + trans-2,3-Dehydroacyl-[acyl-carrier protein] => NAD + Acyl-[acyl-carrier protein] in the cytosol. acyl-[acyl-carrier-protein]:NAD+ oxidoreductase (EC 1.3.1.9), no gene assigned.
- NADH + H+ + Q => NAD + QH2 in the cytosol. NADH:ubiquinone oxidoreductase (EC 1.6.5.3), no gene assigned.
- S-Adenosyl-L-methionine + DNA adenine => S-Adenosyl-homocysteine + H+ + DNA 6-methylaminopurine in the cytosol. rxn06285 (EC 2.1.1.72), no gene assigned.
- tRNA uridine => tRNA pseudouridine in the cytosol. tRNA-uridine uracilmutase (EC 5.4.99.12), no gene assigned.
- H2O + alpha-L-Fucoside => Alcohol + L-Fucose in the cytosol. alpha-L-fucoside fucohydrolase (EC 3.2.1.51), no gene assigned.
- H2O + GM3 => Neu5Ac + LacCer in the cytosol. rxn06394 (EC 3.2.1.18), no gene assigned.
- Base Q + tRNA guanine => H+ + Guanine + tRNA queuine in the cytosol. tRNA-guanine:queuine tRNA-ribosyltransferase (EC 2.4.2.29), no gene assigned.
- H2O + Monoamide of a dicarboxylic acid => NH3 + Dicarboxylate in the cytosol. Monoamide of a dicarboxylic acid amidohydrolase (EC 3.5.1.3), no gene assigned.
- H2O + (S)-2-Haloacid <=> 2 H+ + Halide + (R)-2-Hydroxyacid in the cytosol. (S)-2-haloacid halidohydrolase (EC 3.8.1.2, 3.8.1.10), no gene assigned.
- H2O + Monocarboxylic acid amide => NH3 + Carboxylic acid in the cytosol. Monocarboxylic acid amide amidohydrolase (EC 3.5.1.4), no gene assigned.
- 2 H2 + Ferricytochrome c3 => 4 H+ + Ferrocytochrome c3 in the cytosol. Hydrogen:ferricytochrome-c3 oxidoreductase (EC 1.12.2.1), no gene assigned.
- UDP-glucose + (Glycerophosphate)n <=> UDP + alpha-D-Glucosylpoly(glycerol phosphate) in the cytosol. UDPglucose:poly(glycerol-phosphate) alpha-D-glucosyltransferase (EC 2.4.1.52), no gene assigned.
- H2O + S-(2-Hydroxyacyl)glutathione => GSH + 2-Hydroxy carboxylate in the cytosol. S-(2-Hydroxyacyl)glutathione hydrolase (EC 3.1.2.6), no gene assigned.
- H2O + N-Substituted aminoacyl-tRNA => H+ + tRNA + N-Substituted amino acid in the cytosol. Aminoacyl-tRNA aminoacylhydrolase (EC 3.1.1.29), no gene assigned.
- ATP + H2CO3 + Holo-[carboxylase] <=> ADP + Phosphate + H+ + Carboxybiotin-carboxyl-carrier protein in the cytosol. biotin-carboxyl-carrier-protein:carbon-dioxide ligase (ADP-forming) (EC 6.3.4.14), no gene assigned.
- H2O + DGDG => Galactose + MGDG in the cytosol. Digalactosyl-diacylglycerol galactohydrolase (EC 3.2.1.22), no gene assigned.
- ATP + H+ + BIOT + Apo-[acetyl-CoA carboxylase] => PPi + AMP + Holo-[acetyl-CoA carboxylase] in the cytosol. Biotin:apo-[acetyl-CoA:carbondioxide ligase (ADP-forming)] ligase (EC 6.3.4.15), no gene assigned.
- H2O + GD1a => Neu5Ac + GM1 in the cytosol. rxn06760 (EC 3.2.1.18), no gene assigned.
- H2O + GM1 => Galactose + GM2 in the cytosol. D-Galactosyl-N-acetyl-D-galactosaminyl-(N-acetylneuraminyl)-D- (EC 3.2.1.23), no gene assigned.
- H2O + GM2 => Neu5Ac + GA2 in the cytosol. rxn06752 (EC 3.2.1.18), no gene assigned.
- S-Adenosyl-L-methionine + Dihydroflavodoxin + [Formate C-acetyltransferase]-glycine <=> L-Methionine + 5'-Deoxyadenosine + Flavodoxin semiquinone + [Formate C-acetyltransferase]-glycin-2-yl radical in the cytosol. Formate acetyltransferase-glycine (EC 1.97.1.4), no gene assigned.
- H2O + L-Methionine + trdox <=> trdrd + L-Methionine (S)-S-oxide in the cytosol. L-methionine:thioredoxin-disulfide S-oxidoreductase (EC 1.8.4.11, 1.8.4.13), no gene assigned.
- H2S2O3 + O-Acetyl-L-serine + trdrd => Acetate + Sulfite + L-Cysteine + trdox in the cytosol. cysteine synthase (Thiosulfate) (EC 4.2.99.8, 2.5.1.47, 2.5.1.49), no gene assigned.
- H2O + trdox + Peptide-L-methionine <=> trdrd + Peptide-L-methionine (S)-S-oxide in the cytosol. peptide-L-methionine:thioredoxin-disulfide S-oxidoreductase (EC 1.8.4.11), no gene assigned.
- Ribonucleoside triphosphate + trdrd => H2O + 2'-Deoxyribonucleoside triphosphate + trdox in the cytosol. 2'-Deoxyribonucleoside triphosphate:oxydized-thioredoxin (EC 1.17.4.2), no gene assigned.
- H2O + trdox + Peptide-L-methionine <=> trdrd + Peptide-L-methionine (R)-S-oxide in the cytosol. peptide-methionine:thioredoxin-disulfide S-oxidoreductase (EC 1.8.4.12), no gene assigned.
- H2O + Cyanoglycoside => D-Glucose + Cyanohydrin in the cytosol. Cyanoglycoside glucohydrolase (EC 3.2.1.21), no gene assigned.
- cis-3-Chloro-2-propene-1-ol => 2 H+ + cis-3-Chloroallyl aldehyde in the cytosol. rxn06889 (EC 1.1.1.1), no gene assigned.
- 2 H+ + O2- + Reduced rubredoxin <=> H2O2 + Oxidized rubredoxin in the cytosol. rubredoxin:superoxide oxidoreductase (EC 1.15.1.2), no gene assigned.
- H2O + Amide => NH3 + Carboxylic acid in the cytosol. rxn07056 (EC 3.5.1.1, 3.5.1.2, 3.5.1.3, 3.5.1.4, 3.5.1.5, 3.5.1.6, 3.5.1.12, 3.5.1.19, 3.5.1.20, 3.5.1.29, 3.5.1.30, 3.5.1.35, 3.5.1.38, 3.5.1.42, 3.5.1.43, 3.5.1.44), no gene assigned.
- NADH + H+ + Chinone => NAD + Quinol in the cytosol. NADH:quinone oxidoreductase (EC 1.6.5.2), no gene assigned.
- 2 GTP <=> 2 PPi + cdiGMP in the cytosol. rxn07846 (EC 4.6.1.-), no gene assigned.
- NADPH + H+ + 3-oxo-cis-dodec-5-enoyl-[acyl-carrier protein] => NADP + (R)-3-hydroxy-cis-dodec-5-enoyl-[acyl-carrier protein] in the cytosol. 3-oxoacyl-[acyl-carrier-protein] reductase (n-C12:1) (EC 1.1.1.100), no gene assigned.
- NADPH + H+ + 3-oxo-cis-myristol-7-eoyl-[acyl-carrier protein] => NADP + (R)-3-hydroxy-cis-myristol-7-eoyl-[acyl-carrier protein] in the cytosol. 3-oxoacyl-[acyl-carrier-protein] reductase (n-C14:1) (EC 1.1.1.100), no gene assigned.
- NADPH + H+ + 3-oxo-cis-palm-9-eoyl-[acyl-carrier protein] => NADP + (R)-3-hydroxy-cis-palm-9-eoyl-[acyl-carrier protein] in the cytosol. 3-oxoacyl-[acyl-carrier-protein] reductase (n-C16:1) (EC 1.1.1.100), no gene assigned.
- NADPH + H+ + 3-Oxooctadecanoyl-[acyl-carrier protein] => NADP + R-3-Hydroxyoctadecanoyl-acyl-carrierprotein- in the cytosol. 3-oxoacyl-[acyl-carrier-protein] reductase (n-C18:0) (EC 1.1.1.100), no gene assigned.
- NADPH + H+ + 3-oxo-cis-vacc-11-enoyl-[acyl-carrier protein] => NADP + (R)-3-hydroxy-cis-vacc-11-enoyl-[acyl-carrier protein] in the cytosol. 3-oxoacyl-[acyl-carrier-protein] reductase (n-C18:1) (EC 1.1.1.100), no gene assigned.
- NADPH + H+ + Acetoacetyl-ACP => NADP + (R)-3-Hydroxyacyl-[acyl-carrier protein] in the cytosol. 3-oxoacyl-[acyl-carrier-protein] reductase (n-C4:0) (EC 1.1.1.100), no gene assigned.